Organism: Aeromicrobium marinum DSM 15272. Proteins placed by automatic annotation (unreviewed entries).

Member: tRNA-guanosine(34) preQ1 transglycosylase (EC 2.4.2.29). Genes: tgt (HMPREF0063_10945, E2SAF5)
  7-aminomethyl-7-carbaguanine + guanosine(34) in tRNA = 7-aminomethyl-7-carbaguanosine(34) in tRNA + guanine [RHEA:24104]

Pathway: tRNA-queuosine biosynthesis (trna modification) in Aeromicrobium marinum DSM 15272.
